Folate biosynthesis in Microterricola viridarii ERGS5 02

Genome GCF_001542775.1 (Actinomycetota); 7 of 9 orthologous groups present.

- FolE, GTP cyclohydrolase I (COG0302; EC 3.5.4.16): AWU67_RS00395 (WP_067225442.1, 199 aa), AWU67_RS10885 (WP_067228803.1, 223 aa)
- NIF3, GTP cyclohydrolase II (COG0327; EC 3.5.4.16): AWU67_RS06560 (WP_067227267.1, 277 aa)
- FolB, Dihydroneopterin aldolase (COG1539; EC 4.1.2.25): AWU67_RS00405 (WP_234407302.1, 141 aa)
- FolK, 7,8-dihydro-6-hydroxymethylpterin-pyrophosphokinase (COG0801; EC 2.7.6.3): AWU67_RS00410 (WP_067225452.1, 173 aa)
- FolP, Dihydropteroate synthase (COG0294; EC 2.5.1.15): AWU67_RS00400 (WP_067225448.1, 263 aa), AWU67_RS10875 (WP_067228798.1, 313 aa)
- FolC, Folylpolyglutamate synthase/Dihydrofolate synthase (COG0285; EC 6.3.2.12;EC 6.3.2.17): AWU67_RS05700 (WP_067227124.1, 462 aa)
- FolA, Dihydrofolate reductase (COG0262; EC 1.5.1.3): AWU67_RS00705 (WP_067225542.1, 186 aa), AWU67_RS00710 (WP_067225545.1, 187 aa), AWU67_RS04950 (WP_067227003.1, 178 aa), AWU67_RS06230 (WP_067227210.1, 188 aa), AWU67_RS06250 (WP_067227214.1, 201 aa), AWU67_RS06270 (WP_067232238.1, 218 aa), AWU67_RS08900 (WP_067232448.1, 176 aa), AWU67_RS10020 (WP_082716906.1, 192 aa)
Not found in this genome: FolE2 (COG1469), PhoA (COG1785)
